Organism: Chiayiivirga flava. Proteins placed by automatic annotation (unreviewed entries).

Member: thymidylate synthase (EC 2.1.1.45). Genes: thyA (HNQ52_000805, A0A7W8D3L0)
  dUMP + (6R)-5,10-methylene-5,6,7,8-tetrahydrofolate = 7,8-dihydrofolate + dTMP [RHEA:12104]

Pathway: dTTP biosynthesis (pyrimidine metabolism) in Chiayiivirga flava.
